MapMan bin: Cell cycle organisation > mitosis and meiosis > sister chromatid separation > spindle assembly checkpoint machinery
Species: Triticum aestivum
Database: MapMan bin assignment (PLAZA 5.0)
Identifier: 13.3.4.5
Parent bin: Cell cycle organisation > mitosis and meiosis > sister chromatid separation
Child terms with annotated genes: Cell cycle organisation > mitosis and meiosis > sister chromatid separation > spindle assembly checkpoint machinery > mitotic checkpoint kinase (BUB1) (2); Cell cycle organisation > mitosis and meiosis > sister chromatid separation > spindle assembly checkpoint machinery > checkpoint protein (BUB3) (8); Cell cycle organisation > mitosis and meiosis > sister chromatid separation > spindle assembly checkpoint machinery > checkpoint protein (MAD1) (3); Cell cycle organisation > mitosis and meiosis > sister chromatid separation > spindle assembly checkpoint machinery > checkpoint protein (MAD2) (3); Cell cycle organisation > mitosis and meiosis > sister chromatid separation > spindle assembly checkpoint machinery > checkpoint protein (MAD3/BUBR1) (7); Cell cycle organisation > mitosis and meiosis > sister chromatid separation > spindle assembly checkpoint machinery > mitotic checkpoint kinase (MPS1) (3); Cell cycle organisation > mitosis and meiosis > sister chromatid separation > spindle assembly checkpoint machinery > checkpoint protein (TANMEI) (6); Cell cycle organisation > mitosis and meiosis > sister chromatid separation > spindle assembly checkpoint machinery > checkpoint protein (RAD17) (3)

Cell cycle organisation > mitosis and meiosis > sister chromatid separation > spindle assembly checkpoint machinery > mitotic checkpoint kinase (BUB1) (2):
- LOC123044713 (mitotic checkpoint serine/threonine-protein kinase BUB1)
- LOC123188466 (mitotic checkpoint serine/threonine-protein kinase BUB1)

Cell cycle organisation > mitosis and meiosis > sister chromatid separation > spindle assembly checkpoint machinery > checkpoint protein (BUB3) (8):
- LOC123041068 (mitotic checkpoint protein BUB3.1)
- LOC123049070 (mitotic checkpoint protein BUB3.1)
- LOC123085083 (mitotic checkpoint protein BUB3.2)
- LOC123098245 (mitotic checkpoint protein BUB3.2)
- LOC123105097 (mitotic checkpoint protein BUB3.3)
- LOC123113387 (mitotic checkpoint protein BUB3.3)
- LOC123122907 (mitotic checkpoint protein BUB3.3)
- LOC123185072 (mitotic checkpoint protein BUB3.1)

Cell cycle organisation > mitosis and meiosis > sister chromatid separation > spindle assembly checkpoint machinery > checkpoint protein (MAD1) (3):
- TraesCS3A03G0916700
- TraesCS3B03G1034700
- TraesCS3D03G0838700

Cell cycle organisation > mitosis and meiosis > sister chromatid separation > spindle assembly checkpoint machinery > checkpoint protein (MAD2) (3):
- LOC123045815 (mitotic spindle checkpoint protein MAD2)
- LOC123189576 (mitotic spindle checkpoint protein MAD2)
- LOC123053697 (mitotic spindle checkpoint protein MAD2)

Cell cycle organisation > mitosis and meiosis > sister chromatid separation > spindle assembly checkpoint machinery > checkpoint protein (MAD3/BUBR1) (7):
LOC123103122, LOC123111313, LOC123120419, LOC123130525, LOC123136767, LOC123144253, LOC123176262

Cell cycle organisation > mitosis and meiosis > sister chromatid separation > spindle assembly checkpoint machinery > mitotic checkpoint kinase (MPS1) (3):
LOC123090815, LOC123095824, LOC123087146

Cell cycle organisation > mitosis and meiosis > sister chromatid separation > spindle assembly checkpoint machinery > checkpoint protein (TANMEI) (6):
LOC123062445, LOC123071229, LOC123079585, LOC123088194, LOC123150700, LOC123169920

Cell cycle organisation > mitosis and meiosis > sister chromatid separation > spindle assembly checkpoint machinery > checkpoint protein (RAD17) (3):
- LOC123097986 (uncharacterized LOC123097986)
- LOC123085357 (uncharacterized LOC123085357)
- LOC123092686 (uncharacterized LOC123092686)
